A KEGG organism pathway
Organism: Astyanax mexicanus (Mexican tetra) (Eukaryotes > Animals > Fishes > Characiformes)
Projected from a reference pathway through KEGG orthologs, so not all of it need apply to this organism.

## Reaction sequence 1
(1) [Protein]-L-serine => (Xyl)1 (Ser)1. UDP-D-xylose + [Protein]-L-serine <=> UDP + G00154 (R05925, EC 2.4.2.26). Catalysed by protein xylosyltransferase: xylt2 (103031104), xylt1 (103042681).
(2) (Xyl)1 (Ser)1 => (Gal)1 (Xyl)1 (Ser)1. UDP-D-galactose + G00154 <=> UDP + G00155 (R05926, EC 2.4.1.133). Catalysed by xylosylprotein 4-beta-galactosyltransferase: b4galt7 (103030020).
(3) (Gal)1 (Xyl)1 (Ser)1 => (Gal)2 (Xyl)1 (Ser)1. UDP-D-galactose + G00155 <=> UDP + G00156 (R05927, EC 2.4.1.134). Catalysed by galactosylxylosylprotein 3-beta-galactosyltransferase: b3galt6 (103027814).
(4) (Gal)2 (Xyl)1 (Ser)1 => (Gal)2 (GlcA)1 (Xyl)1 (Ser)1. UDP-D-glucuronate + G00156 <=> UDP + G00157 (R05928, EC 2.4.1.135). Catalysed by galactosylgalactosylxylosylprotein 3-beta-glucuronosyltransferase 3: b3gat3 (103028547).

## Reaction sequence 2
(1) (Gal)2 (GlcA)1 (Xyl)1 (Ser)1 => (Gal)2 (GlcA)1 (GlcNAc)1 (Xyl)1 (Ser)1. UDP-N-acetyl-D-glucosamine + G00157 <=> UDP + G00162 (R05930, EC 2.4.1.223). Catalysed by alpha-1,4-N-acetylglucosaminyltransferase EXTL2: extl2 (103035439); alpha-1,4-N-acetylglucosaminyltransferase EXTL3: extl3 (103041905).
(2) (Gal)2 (GlcA)1 (GlcNAc)1 (Xyl)1 (Ser)1 => (Gal)2 (GlcA)2 (GlcNAc)1 (Xyl)1 (Ser)1. UDP-D-glucuronate + G00162 <=> UDP + G00163 (R05935, EC 2.4.1.225). Catalysed by glucuronyl/N-acetylglucosaminyl transferase EXT1: 103026919, ext1b (103031914), ext1a (103040053), 103047171; glucuronyl/N-acetylglucosaminyl transferase EXT2: ext2 (103046596).
(3) (Gal)2 (GlcA)2 (GlcNAc)1 (Xyl)1 (Ser)1 => (Gal)2 (GlcA)2 (GlcNAc)2 (Xyl)1 (Ser)1. UDP-N-acetyl-D-glucosamine + G00163 <=> UDP + G00164 (R05936, EC 2.4.1.224). Catalysed by alpha-1,4-N-acetylglucosaminyltransferase EXTL3: extl3.

## Further reactions
  G00164 + UDP-D-glucuronate <=> G00165 + UDP (R10138, EC 2.4.1.225). Catalysed by glucuronyl/N-acetylglucosaminyl transferase EXT1: 103026919, ext1b, ext1a, 103047171; glucuronyl/N-acetylglucosaminyl transferase EXT2: ext2.
  G00165 + UDP-N-acetyl-D-glucosamine <=> G13062 + UDP (R10139, EC 2.4.1.224). Catalysed by glucuronyl/N-acetylglucosaminyl transferase EXT1: 103026919, ext1b, ext1a, 103047171; glucuronyl/N-acetylglucosaminyl transferase EXT2: ext2.

## Other genes on the map
  hs3st1 (103023335): [heparan sulfate]-glucosamine 3-sulfotransferase 1 [K01024; EC 2.8.2.23]
  hs3st1l2 (103036825): [heparan sulfate]-glucosamine 3-sulfotransferase 1 [K01024; EC 2.8.2.23]
  hs3st1l1 (103039507): [heparan sulfate]-glucosamine 3-sulfotransferase 1 [K01024; EC 2.8.2.23]
  glcea (103040160): heparosan-N-sulfate-glucuronate 5-epimerase [K01793; EC 5.1.3.17]
  glceb (103040217): heparosan-N-sulfate-glucuronate 5-epimerase [K01793; EC 5.1.3.17]
  hs2st1a (103039689): heparan sulfate 2-O-sulfotransferase HS2ST1 [K02513; EC 2.8.2.-]
  hs2st1b (103046481): heparan sulfate 2-O-sulfotransferase HS2ST1 [K02513; EC 2.8.2.-]
  hs6st1b (103031564): heparan sulfate 6-O-sulfotransferase HS6ST1 [K02514; EC 2.8.2.-]
  hs6st1a (103047608): heparan sulfate 6-O-sulfotransferase HS6ST1 [K02514; EC 2.8.2.-]
  ndst1a (103038164): heparan sulfate N-deacetylase/N-sulfotransferase NDST1 [K02576; EC 3.5.1.-, 2.8.2.8]
  ndst1b (103045406): heparan sulfate N-deacetylase/N-sulfotransferase NDST1 [K02576; EC 3.5.1.-, 2.8.2.8]
  ndst2b (103031986): heparan sulfate N-deacetylase/N-sulfotransferase NDST2 [K02577; EC 3.5.1.-, 2.8.2.8]
  ndst2a (103043063): heparan sulfate N-deacetylase/N-sulfotransferase NDST2 [K02577; EC 3.5.1.-, 2.8.2.8]
  ndst3 (103047154): heparan sulfate N-deacetylase/N-sulfotransferase NDST4 [K02579; EC 3.5.1.-, 2.8.2.8]
  hs3st2 (103021790): [heparan sulfate]-glucosamine 3-sulfotransferase 2 [K07808; EC 2.8.2.29]
  103037172: [heparan sulfate]-glucosamine 3-sulfotransferase 3 [K07809; EC 2.8.2.30]
  hs3st3l (103047739): [heparan sulfate]-glucosamine 3-sulfotransferase 3 [K07809; EC 2.8.2.30]
  si:ch211-216b21.2 (107197613): [heparan sulfate]-glucosamine 3-sulfotransferase 3 [K07809; EC 2.8.2.30]
  hs3st3b1a (111193327): [heparan sulfate]-glucosamine 3-sulfotransferase 3 [K07809; EC 2.8.2.30]
  hs6st2 (103023761): heparan sulfate 6-O-sulfotransferase HS6ST2 [K08102; EC 2.8.2.-]
  hs6st3b (103029991): heparan sulfate 6-O-sulfotransferase HS6ST3 [K08103; EC 2.8.2.-]
  hs6st3a (103037373): heparan sulfate 6-O-sulfotransferase HS6ST3 [K08103; EC 2.8.2.-]
  103029341: [heparan sulfate]-glucosamine 3-sulfotransferase 5 [K08104; EC 2.8.2.23]

Name of this pathway: Glycosaminoglycan biosynthesis - heparan sulfate / heparin - Astyanax mexicanus (Mexican tetra)
KEGG pathway amex00534
Class: Metabolism > Glycan biosynthesis and metabolism

Heparan sulfate (HS) and heparin (Hep) are glycosaminoglycans with repeating disaccharide units that consist of alternating residues of alpha-D-glucosamine (GlcN) and uronic acid, the latter being either beta-D-glucuronic acid (GlcA) or alpha-L-iduronic acid (IdoA). In these sugar residues, sulfation modification may be performed at various positions. Structural studies show that Hep possesses a higher degree of sulfation than HS. The biosynthesis of HS/Hep occurs with the addition of the first GlcNAc residue by EXTL3 glycosyltransferase after completion of tetrasaccharide linkage region attached to serine residue of a core protein. The chain polymeraization is then catalyzed by EXT1 and EXT2 transferases. As the chain polymerizes, HS/Hep undergoes a series of modification reactions including N-deacetylation, N-sulfation, epimerization, and subsequently O-sulfation. As final products of biosynthesis, HS is present in the form of hepran sulfate proteoglycan (HSPG) whereas Hep exists as a sugar chain without a core protein. The proteoglycan families with HS, as well as CS (chondroitin sulfate), DS (dermatan sulfate), and KS (keratan sulfate), are composed of two main types depending on the subcellular locations: cell membrane and extracellular matrix. HS/Hep has been shown to bind to a variety of molecules, such as growth factors, chemokines, morphogens, and extracellular matrix components.

## Modules complete in this genome
  Glycosaminoglycan biosynthesis, linkage tetrasaccharide (M00057)
  Glycosaminoglycan biosynthesis, heparan sulfate backbone (M00059)
